Organism: Chara braunii
Source: MapMan bin assignment (PLAZA 5.0)

Genes assigned to this bin (1):
- CBR_g29936

MapMan bin: Protein biosynthesis > ribosome biogenesis > large ribosomal subunit (LSU) > LSU proteome > component RPL15
Identifier: 17.1.2.1.16
Parent bin: Protein biosynthesis > ribosome biogenesis > large ribosomal subunit (LSU) > LSU proteome
